Protoheme biosynthesis in Pontibacillus litoralis JSM 072002

Class: Porphyrin-containing compound metabolism. Proteins placed by automatic annotation (unreviewed entries).

Member: coproporphyrinogen III oxidase (coproporphyrin-forming) (EC 1.3.3.15). Genes: N784_12060 (A0A0A5FVB7)
  coproporphyrinogen III + 3 O2 = coproporphyrin III + 3 H2O2 [RHEA:43436]
Member: coproporphyrin ferrochelatase (EC 4.99.1.9). Genes: cpfC (N784_12055, A0A0A5G0Z0)
  Fe-coproporphyrin III + 2 H(+) = coproporphyrin III + Fe(2+) [RHEA:49572]
